# Tryptophan metabolism - Marinobacter nanhaiticus
KEGG pathway mnk00380
Organism: Marinobacter nanhaiticus (Prokaryotes > Bacteria > other Gammaproteobacteria > Marinobacter)
Projected from a reference pathway through KEGG orthologs, so not all of it need apply to this organism.
Only part of this genome's gene assignments is listed here.
Class: Metabolism > Amino acid metabolism

[Reactions]
* 3-Hydroxyanthranilate => Cinnavalininate. 2 3-Hydroxyanthranilate + 4 Oxygen <=> Cinnavalininate + 2 Superoxide + 2 Hydrogen peroxide + 2 H+ (R02670, EC 1.11.1.21). Catalysed by catalase-peroxidase: katG_1 (RE428_12610), katG_2 (RE428_27920).
* (Indol-3-yl)acetamide => Indole-3-acetate. (Indol-3-yl)acetamide + H2O <=> Indole-3-acetate + Ammonia (R03096, EC 3.5.1.4). Catalysed by amidase: RE428_03060, RE428_04050, RE428_22450.
* 2-Oxoadipate => Glutaryl-CoA. 2-Oxoadipate + CoA + NAD+ <=> Glutaryl-CoA + CO2 + NADH + H+ (R01933, EC 1.2.1.-). Catalysed by dihydrolipoyl dehydrogenase: lpdA_1 (RE428_22280), lpdA_2 (RE428_23480), RE428_44220; 2-oxoglutarate dehydrogenase E2 component (dihydrolipoamide succinyltransferase): odhB (RE428_22270).
* Crotonoyl-CoA => (S)-3-Hydroxybutanoyl-CoA. (S)-3-Hydroxybutanoyl-CoA <=> Crotonoyl-CoA + H2O (R03026, EC 4.2.1.17). Catalysed by 3-hydroxyacyl-CoA dehydrogenase / enoyl-CoA hydratase / 3-hydroxybutyryl-CoA epimerase / enoyl-CoA isomerase: fadB (RE428_22160).
* (S)-3-Hydroxybutanoyl-CoA => Acetoacetyl-CoA. (S)-3-Hydroxybutanoyl-CoA + NAD+ <=> Acetoacetyl-CoA + NADH + H+ (R01975, EC 1.1.1.35). Catalysed by 3-hydroxyacyl-CoA dehydrogenase / enoyl-CoA hydratase / 3-hydroxybutyryl-CoA epimerase / enoyl-CoA isomerase: fadB.
